Lipoprotein biosynthesis (signal peptide cleavage) in Iodidimonas nitroreducens

Class: Protein modification. Proteins placed by automatic annotation (unreviewed entries).

Other members. Genes: lspA (JCM17846_26990, A0A5A7NAS3)
